Regulon: Sobic.003G058200 targets (part 3 of 3)
Species: Sorghum bicolor
Database: PlantRegMap
Method: promoter scan with the factor's binding motif, no further support

Genes with the motif in their promoter, continued:
Sobic.006G278600, Sobic.006G278700, Sobic.006G279100, Sobic.006G280250, Sobic.006G280500, Sobic.006G280600, Sobic.006G281200, Sobic.006G281400, Sobic.007G000400, Sobic.007G000500, Sobic.007G000800, Sobic.007G001300, Sobic.007G003100, Sobic.007G004000, Sobic.007G004800, Sobic.007G005400, Sobic.007G005600, Sobic.007G006400, Sobic.007G006501, Sobic.007G006600, Sobic.007G006800, Sobic.007G006900, Sobic.007G007100, Sobic.007G008400, Sobic.007G009000,
Sobic.007G009400, Sobic.007G010550, Sobic.007G010800, Sobic.007G011000, Sobic.007G011300, Sobic.007G011900, Sobic.007G012001, Sobic.007G012300, Sobic.007G012600, Sobic.007G012900, Sobic.007G013500, Sobic.007G013601, Sobic.007G014100, Sobic.007G015900, Sobic.007G018651, Sobic.007G019200, Sobic.007G019300, Sobic.007G020500, Sobic.007G020600, Sobic.007G023300, Sobic.007G024400, Sobic.007G026700, Sobic.007G027400, Sobic.007G027700, Sobic.007G029000,
Sobic.007G029300, Sobic.007G029400, Sobic.007G029700, Sobic.007G029800, Sobic.007G030100, Sobic.007G030501, Sobic.007G030600, Sobic.007G031100, Sobic.007G031200, Sobic.007G031800, Sobic.007G032100, Sobic.007G032500, Sobic.007G032600, Sobic.007G033100, Sobic.007G033800, Sobic.007G033900, Sobic.007G035000, Sobic.007G035100, Sobic.007G035300, Sobic.007G036550, Sobic.007G037000, Sobic.007G039400, Sobic.007G039856, Sobic.007G041701, Sobic.007G042800,
Sobic.007G042900, Sobic.007G044100, Sobic.007G044300, Sobic.007G045000, Sobic.007G046100, Sobic.007G046200, Sobic.007G047700, Sobic.007G048101, Sobic.007G048200, Sobic.007G049200, Sobic.007G049300, Sobic.007G049600, Sobic.007G050300, Sobic.007G050750, Sobic.007G052900, Sobic.007G053400, Sobic.007G053700, Sobic.007G054600, Sobic.007G054800, Sobic.007G055100, Sobic.007G056200, Sobic.007G057201, Sobic.007G057500, Sobic.007G057800, Sobic.007G058100,
Sobic.007G059700, Sobic.007G060100, Sobic.007G061900, Sobic.007G062700, Sobic.007G063700, Sobic.007G066200, Sobic.007G066566, Sobic.007G069101, Sobic.007G069700, Sobic.007G069800, Sobic.007G070400, Sobic.007G070900, Sobic.007G071100, Sobic.007G071300, Sobic.007G072133, Sobic.007G072166, Sobic.007G072300, Sobic.007G073750, Sobic.007G073800, Sobic.007G074400, Sobic.007G074600, Sobic.007G075800, Sobic.007G076300, Sobic.007G076500, Sobic.007G076600,
Sobic.007G077100, Sobic.007G077400, Sobic.007G078400, Sobic.007G078600, Sobic.007G079700, Sobic.007G079901, Sobic.007G081100, Sobic.007G081600, Sobic.007G081800, Sobic.007G082000, Sobic.007G082100, Sobic.007G082300, Sobic.007G083000, Sobic.007G083100, Sobic.007G083200, Sobic.007G083400, Sobic.007G084100, Sobic.007G084300, Sobic.007G085600, Sobic.007G086500, Sobic.007G086900, Sobic.007G088700, Sobic.007G090200, Sobic.007G090409, Sobic.007G090436,
Sobic.007G090463, Sobic.007G091400, Sobic.007G091500, Sobic.007G093201, Sobic.007G094000, Sobic.007G094500, Sobic.007G095333, Sobic.007G096401, Sobic.007G096600, Sobic.007G097000, Sobic.007G097900, Sobic.007G099100, Sobic.007G100500, Sobic.007G101100, Sobic.007G102150, Sobic.007G103200, Sobic.007G105900, Sobic.007G106500, Sobic.007G108400, Sobic.007G111901, Sobic.007G112700, Sobic.007G112900, Sobic.007G113800, Sobic.007G114100, Sobic.007G114600,
Sobic.007G115000, Sobic.007G116150, Sobic.007G116600, Sobic.007G117800, Sobic.007G118000, Sobic.007G119700, Sobic.007G120401, Sobic.007G121300, Sobic.007G121600, Sobic.007G121650, Sobic.007G123500, Sobic.007G124100, Sobic.007G124200, Sobic.007G125300, Sobic.007G126900, Sobic.007G128100, Sobic.007G128300, Sobic.007G128800, Sobic.007G130900, Sobic.007G131800, Sobic.007G132300, Sobic.007G133900, Sobic.007G134100, Sobic.007G137600, Sobic.007G137800,
Sobic.007G139600, Sobic.007G142500, Sobic.007G142700, Sobic.007G142801, Sobic.007G143000, Sobic.007G143100, Sobic.007G143300, Sobic.007G143700, Sobic.007G144300, Sobic.007G145700, Sobic.007G146100, Sobic.007G147400, Sobic.007G147901, Sobic.007G148600, Sobic.007G149550, Sobic.007G151400, Sobic.007G151650, Sobic.007G152101, Sobic.007G152800, Sobic.007G154200, Sobic.007G155100, Sobic.007G155500, Sobic.007G156000, Sobic.007G156101, Sobic.007G156500,
Sobic.007G157500, Sobic.007G157900, Sobic.007G158100, Sobic.007G158200, Sobic.007G158400, Sobic.007G159900, Sobic.007G160050, Sobic.007G161100, Sobic.007G161200, Sobic.007G161300, Sobic.007G162500, Sobic.007G162700, Sobic.007G162901, Sobic.007G163001, Sobic.007G163200, Sobic.007G163800, Sobic.007G164000, Sobic.007G165400, Sobic.007G165600, Sobic.007G166100, Sobic.007G166701, Sobic.007G166800, Sobic.007G167000, Sobic.007G167950, Sobic.007G169200,
Sobic.007G171100, Sobic.007G172100, Sobic.007G173700, Sobic.007G173800, Sobic.007G176800, Sobic.007G177150, Sobic.007G177500, Sobic.007G177600, Sobic.007G177700, Sobic.007G178600, Sobic.007G178700, Sobic.007G179000, Sobic.007G181000, Sobic.007G181100, Sobic.007G181701, Sobic.007G181900, Sobic.007G183050, Sobic.007G183100, Sobic.007G186600, Sobic.007G187500, Sobic.007G187800, Sobic.007G188001, Sobic.007G188100, Sobic.007G188600, Sobic.007G188900,
Sobic.007G190200, Sobic.007G190901, Sobic.007G191700, Sobic.007G192200, Sobic.007G192300, Sobic.007G192800, Sobic.007G194900, Sobic.007G196400, Sobic.007G196700, Sobic.007G197000, Sobic.007G197300, Sobic.007G198500, Sobic.007G198600, Sobic.007G199000, Sobic.007G201650, Sobic.007G201700, Sobic.007G202360, Sobic.007G202540, Sobic.007G202600, Sobic.007G203000, Sobic.007G203700, Sobic.007G203800, Sobic.007G205100, Sobic.007G205800, Sobic.007G207400,
Sobic.007G207600, Sobic.007G207800, Sobic.007G210400, Sobic.007G210700, Sobic.007G211100, Sobic.007G212000, Sobic.007G213925, Sobic.007G214300, Sobic.007G215200, Sobic.007G215300, Sobic.007G216001, Sobic.007G216401, Sobic.007G216800, Sobic.007G217500, Sobic.007G218550, Sobic.007G219300, Sobic.007G220400, Sobic.007G220500, Sobic.007G222800, Sobic.007G223150, Sobic.007G223200, Sobic.007G223400, Sobic.007G223900, Sobic.007G224900, Sobic.007G225050,
Sobic.007G225100, Sobic.007G225900, Sobic.007G226400, Sobic.007G226800, Sobic.008G000400, Sobic.008G001200, Sobic.008G001700, Sobic.008G002100, Sobic.008G002300, Sobic.008G002400, Sobic.008G002500, Sobic.008G002800, Sobic.008G003300, Sobic.008G004600, Sobic.008G004800, Sobic.008G004900, Sobic.008G005700, Sobic.008G005800, Sobic.008G006200, Sobic.008G007300, Sobic.008G007400, Sobic.008G007700, Sobic.008G007900, Sobic.008G008701, Sobic.008G008801,
Sobic.008G009300, Sobic.008G010400, Sobic.008G010700, Sobic.008G011100, Sobic.008G011400, Sobic.008G011500, Sobic.008G012900, Sobic.008G013400, Sobic.008G014100, Sobic.008G014500, Sobic.008G014900, Sobic.008G016300, Sobic.008G016500, Sobic.008G016600, Sobic.008G017400, Sobic.008G017850, Sobic.008G017900, Sobic.008G018300, Sobic.008G018600, Sobic.008G018800, Sobic.008G021601, Sobic.008G023000, Sobic.008G023100, Sobic.008G023200, Sobic.008G024000,
Sobic.008G024600, Sobic.008G025500, Sobic.008G025550, Sobic.008G025600, Sobic.008G026100, Sobic.008G027700, Sobic.008G027800, Sobic.008G028100, Sobic.008G028200, Sobic.008G028500, Sobic.008G029000, Sobic.008G029850, Sobic.008G032100, Sobic.008G032600, Sobic.008G033200, Sobic.008G033800, Sobic.008G034900, Sobic.008G035633, Sobic.008G036200, Sobic.008G036500, Sobic.008G038200, Sobic.008G039000, Sobic.008G039700, Sobic.008G040600, Sobic.008G041300,
Sobic.008G041700, Sobic.008G041800, Sobic.008G042000, Sobic.008G042100, Sobic.008G042500, Sobic.008G043450, Sobic.008G043900, Sobic.008G044900, Sobic.008G045000, Sobic.008G045300, Sobic.008G045450, Sobic.008G045600, Sobic.008G045700, Sobic.008G046000, Sobic.008G046500, Sobic.008G047700, Sobic.008G048501, Sobic.008G048600, Sobic.008G048966, Sobic.008G049100, Sobic.008G049200, Sobic.008G051100, Sobic.008G052500, Sobic.008G053600, Sobic.008G053800,
Sobic.008G055000, Sobic.008G055100, Sobic.008G055200, Sobic.008G055300, Sobic.008G055600, Sobic.008G055650, Sobic.008G056350, Sobic.008G056900, Sobic.008G059000, Sobic.008G059100, Sobic.008G060050, Sobic.008G060100, Sobic.008G061401, Sobic.008G062000, Sobic.008G062200, Sobic.008G062500, Sobic.008G064300, Sobic.008G065300, Sobic.008G066700, Sobic.008G067400, Sobic.008G068500, Sobic.008G068800, Sobic.008G069100, Sobic.008G069901, Sobic.008G072050,
Sobic.008G073100, Sobic.008G074900, Sobic.008G077400, Sobic.008G077500, Sobic.008G078200, Sobic.008G078600, Sobic.008G079032, Sobic.008G080700, Sobic.008G082100, Sobic.008G082500, Sobic.008G082800, Sobic.008G083700, Sobic.008G084401, Sobic.008G087100, Sobic.008G088450, Sobic.008G088833, Sobic.008G088842, Sobic.008G088851, Sobic.008G088857, Sobic.008G088875, Sobic.008G088878, Sobic.008G090600, Sobic.008G092200, Sobic.008G092866, Sobic.008G093000,
Sobic.008G093200, Sobic.008G096100, Sobic.008G096200, Sobic.008G096800, Sobic.008G097401, Sobic.008G097966, Sobic.008G098230, Sobic.008G098600, Sobic.008G099000, Sobic.008G099900, Sobic.008G100201, Sobic.008G101000, Sobic.008G101400, Sobic.008G102000, Sobic.008G102466, Sobic.008G102532, Sobic.008G103200, Sobic.008G103700, Sobic.008G104300, Sobic.008G105000, Sobic.008G105200, Sobic.008G105600, Sobic.008G105800, Sobic.008G106000, Sobic.008G106301,
Sobic.008G106500, Sobic.008G107800, Sobic.008G109500, Sobic.008G109650, Sobic.008G110500, Sobic.008G111100, Sobic.008G111150, Sobic.008G111500, Sobic.008G111600, Sobic.008G111700, Sobic.008G112300, Sobic.008G112900, Sobic.008G113100, Sobic.008G113400, Sobic.008G113800, Sobic.008G114500, Sobic.008G115200, Sobic.008G115600, Sobic.008G116000, Sobic.008G118050, Sobic.008G118200, Sobic.008G118600, Sobic.008G118700, Sobic.008G119250, Sobic.008G119600,
Sobic.008G120132, Sobic.008G120600, Sobic.008G123000, Sobic.008G123500, Sobic.008G124500, Sobic.008G125801, Sobic.008G126100, Sobic.008G126700, Sobic.008G128600, Sobic.008G129200, Sobic.008G130900, Sobic.008G131000, Sobic.008G131200, Sobic.008G131800, Sobic.008G132550, Sobic.008G132600, Sobic.008G133400, Sobic.008G133750, Sobic.008G134500, Sobic.008G135000, Sobic.008G135100, Sobic.008G135401, Sobic.008G136000, Sobic.008G137000, Sobic.008G137100,
Sobic.008G137800, Sobic.008G138400, Sobic.008G138700, Sobic.008G139400, Sobic.008G139600, Sobic.008G140600, Sobic.008G141200, Sobic.008G142100, Sobic.008G142301, Sobic.008G144300, Sobic.008G144401, Sobic.008G144500, Sobic.008G144701, Sobic.008G144800, Sobic.008G145000, Sobic.008G146000, Sobic.008G146501, Sobic.008G147300, Sobic.008G148101, Sobic.008G149200, Sobic.008G149500, Sobic.008G149800, Sobic.008G150400, Sobic.008G152100, Sobic.008G152500,
Sobic.008G153200, Sobic.008G153801, Sobic.008G153900, Sobic.008G154000, Sobic.008G154100, Sobic.008G154400, Sobic.008G154600, Sobic.008G154700, Sobic.008G154900, Sobic.008G155150, Sobic.008G155500, Sobic.008G155900, Sobic.008G158266, Sobic.008G159100, Sobic.008G160500, Sobic.008G161401, Sobic.008G161601, Sobic.008G161700, Sobic.008G162201, Sobic.008G162300, Sobic.008G163500, Sobic.008G163700, Sobic.008G164300, Sobic.008G164450, Sobic.008G164850,
Sobic.008G165300, Sobic.008G165500, Sobic.008G165900, Sobic.008G167401, Sobic.008G167600, Sobic.008G167700, Sobic.008G168000, Sobic.008G168200, Sobic.008G168500, Sobic.008G168866, Sobic.008G169400, Sobic.008G169650, Sobic.008G169800, Sobic.008G170500, Sobic.008G170600, Sobic.008G171050, Sobic.008G171500, Sobic.008G171900, Sobic.008G172900, Sobic.008G173300, Sobic.008G173800, Sobic.008G174000, Sobic.008G174400, Sobic.008G174800, Sobic.008G174900,
Sobic.008G175100, Sobic.008G175200, Sobic.008G175600, Sobic.008G176401, Sobic.008G176500, Sobic.008G177800, Sobic.008G178901, Sobic.008G179000, Sobic.008G179500, Sobic.008G179600, Sobic.008G179700, Sobic.008G180200, Sobic.008G180400, Sobic.008G180600, Sobic.008G180800, Sobic.008G181000, Sobic.008G181900, Sobic.008G185600, Sobic.008G186300, Sobic.008G187700, Sobic.008G188950, Sobic.008G189300, Sobic.008G189600, Sobic.008G189900, Sobic.008G190800,
Sobic.008G191500, Sobic.008G192400, Sobic.008G192600, Sobic.009G000100, Sobic.009G001500, Sobic.009G002100, Sobic.009G002200, Sobic.009G002400, Sobic.009G002700, Sobic.009G003300, Sobic.009G003400, Sobic.009G004300, Sobic.009G004400, Sobic.009G004500, Sobic.009G004900, Sobic.009G005300, Sobic.009G007200, Sobic.009G007300, Sobic.009G007600, Sobic.009G007700, Sobic.009G008200, Sobic.009G010400, Sobic.009G010800, Sobic.009G011800, Sobic.009G012550,
Sobic.009G013700, Sobic.009G014400, Sobic.009G014900, Sobic.009G015800, Sobic.009G016800, Sobic.009G017000, Sobic.009G017600, Sobic.009G019800, Sobic.009G020900, Sobic.009G021900, Sobic.009G022200, Sobic.009G024000, Sobic.009G024200, Sobic.009G024800, Sobic.009G025000, Sobic.009G025100, Sobic.009G025500, Sobic.009G026300, Sobic.009G026400, Sobic.009G026500, Sobic.009G028300, Sobic.009G028600, Sobic.009G029900, Sobic.009G030800, Sobic.009G030900,
Sobic.009G031300, Sobic.009G033000, Sobic.009G033700, Sobic.009G033900, Sobic.009G035000, Sobic.009G035100, Sobic.009G035200, Sobic.009G035700, Sobic.009G035900, Sobic.009G036000, Sobic.009G036200, Sobic.009G037000, Sobic.009G039400, Sobic.009G041100, Sobic.009G041800, Sobic.009G041900, Sobic.009G043000, Sobic.009G043100, Sobic.009G044300, Sobic.009G044501, Sobic.009G045800, Sobic.009G046000, Sobic.009G046400, Sobic.009G046700, Sobic.009G046800,
Sobic.009G047066, Sobic.009G047200, Sobic.009G047900, Sobic.009G048201, Sobic.009G048700, Sobic.009G048800, Sobic.009G049000, Sobic.009G049600, Sobic.009G050000, Sobic.009G050600, Sobic.009G051900, Sobic.009G052500, Sobic.009G052901, Sobic.009G053101, Sobic.009G053300, Sobic.009G054700, Sobic.009G054800, Sobic.009G055200, Sobic.009G055500, Sobic.009G056900, Sobic.009G057800, Sobic.009G058500, Sobic.009G060000, Sobic.009G060100, Sobic.009G060400,
Sobic.009G060700, Sobic.009G062800, Sobic.009G063700, Sobic.009G063800, Sobic.009G064600, Sobic.009G066200, Sobic.009G066400, Sobic.009G066800, Sobic.009G066900, Sobic.009G067000, Sobic.009G067400, Sobic.009G069450, Sobic.009G070000, Sobic.009G070750, Sobic.009G070950, Sobic.009G072000, Sobic.009G072033, Sobic.009G072600, Sobic.009G072800, Sobic.009G072900, Sobic.009G073200, Sobic.009G073500, Sobic.009G074100, Sobic.009G074700, Sobic.009G074900,
Sobic.009G075000, Sobic.009G075100, Sobic.009G075201, Sobic.009G076100, Sobic.009G077400, Sobic.009G079400, Sobic.009G080100, Sobic.009G080400, Sobic.009G081800, Sobic.009G081900, Sobic.009G082550, Sobic.009G082600, Sobic.009G083450, Sobic.009G083600, Sobic.009G086200, Sobic.009G086300, Sobic.009G086700, Sobic.009G086900, Sobic.009G087420, Sobic.009G088300, Sobic.009G088600, Sobic.009G089200, Sobic.009G089700, Sobic.009G090100, Sobic.009G093400,
Sobic.009G094600, Sobic.009G094800, Sobic.009G098200, Sobic.009G099200, Sobic.009G103000, Sobic.009G103800, Sobic.009G106300, Sobic.009G106960, Sobic.009G107140, Sobic.009G107200, Sobic.009G107300, Sobic.009G108500, Sobic.009G109925, Sobic.009G110500, Sobic.009G111301, Sobic.009G112400, Sobic.009G112600, Sobic.009G113500, Sobic.009G113600, Sobic.009G113900, Sobic.009G114300, Sobic.009G114500, Sobic.009G114900, Sobic.009G115100, Sobic.009G116400,
Sobic.009G117200, Sobic.009G117700, Sobic.009G118100, Sobic.009G118900, Sobic.009G119100, Sobic.009G119300, Sobic.009G120800, Sobic.009G122325, Sobic.009G122350, Sobic.009G122600, Sobic.009G123900, Sobic.009G125400, Sobic.009G127000, Sobic.009G127201, Sobic.009G127500, Sobic.009G128000, Sobic.009G128901, Sobic.009G129300, Sobic.009G129700, Sobic.009G130200, Sobic.009G130400, Sobic.009G130500, Sobic.009G132100, Sobic.009G133400, Sobic.009G134400,
Sobic.009G136600, Sobic.009G136950, Sobic.009G138700, Sobic.009G139400, Sobic.009G139500, Sobic.009G139700, Sobic.009G139900, Sobic.009G141500, Sobic.009G142000, Sobic.009G143300, Sobic.009G145000, Sobic.009G146500, Sobic.009G149200, Sobic.009G151500, Sobic.009G151900, Sobic.009G152600, Sobic.009G153000, Sobic.009G154400, Sobic.009G155800, Sobic.009G158150, Sobic.009G158800, Sobic.009G161600, Sobic.009G162401, Sobic.009G162600, Sobic.009G163600,
Sobic.009G164000, Sobic.009G168150, Sobic.009G168300, Sobic.009G168500, Sobic.009G170100, Sobic.009G170400, Sobic.009G172000, Sobic.009G172200, Sobic.009G172300, Sobic.009G173700, Sobic.009G174500, Sobic.009G174700, Sobic.009G175500, Sobic.009G175600, Sobic.009G176000, Sobic.009G176200, Sobic.009G176300, Sobic.009G176366, Sobic.009G177000, Sobic.009G177300, Sobic.009G179300, Sobic.009G181300, Sobic.009G181600, Sobic.009G182800, Sobic.009G183400,
Sobic.009G183800, Sobic.009G184100, Sobic.009G184450, Sobic.009G184700, Sobic.009G185000, Sobic.009G185601, Sobic.009G188100, Sobic.009G191000, Sobic.009G192600, Sobic.009G194000, Sobic.009G194100, Sobic.009G195400, Sobic.009G196001, Sobic.009G197200, Sobic.009G198100, Sobic.009G198600, Sobic.009G199601, Sobic.009G199700, Sobic.009G200200, Sobic.009G204501, Sobic.009G204601, Sobic.009G205000, Sobic.009G205800, Sobic.009G207900, Sobic.009G208200,
Sobic.009G208500, Sobic.009G209800, Sobic.009G210300, Sobic.009G210800, Sobic.009G211700, Sobic.009G213000, Sobic.009G213100, Sobic.009G214300, Sobic.009G214400, Sobic.009G215500, Sobic.009G215600, Sobic.009G215700, Sobic.009G215901, Sobic.009G217200, Sobic.009G217600, Sobic.009G218200, Sobic.009G218700, Sobic.009G219400, Sobic.009G219800, Sobic.009G220300, Sobic.009G220700, Sobic.009G222500, Sobic.009G222800, Sobic.009G222900, Sobic.009G223800,
Sobic.009G225600, Sobic.009G226700, Sobic.009G226800, Sobic.009G227300, Sobic.009G228000, Sobic.009G228700, Sobic.009G228800, Sobic.009G230600, Sobic.009G231000, Sobic.009G232100, Sobic.009G233900, Sobic.009G234300, Sobic.009G235300, Sobic.009G236000, Sobic.009G236100, Sobic.009G236600, Sobic.009G237200, Sobic.009G237700, Sobic.009G238900, Sobic.009G239500, Sobic.009G239600, Sobic.009G240200, Sobic.009G240500, Sobic.009G241000, Sobic.009G241100,
Sobic.009G241801, Sobic.009G241966, Sobic.009G242200, Sobic.009G242800, Sobic.009G243900, Sobic.009G244200, Sobic.009G244450, Sobic.009G244700, Sobic.009G244800, Sobic.009G246250, Sobic.009G247700, Sobic.009G248000, Sobic.009G249000, Sobic.009G249500, Sobic.009G249600, Sobic.009G249800, Sobic.009G250400, Sobic.009G250600, Sobic.009G250700, Sobic.009G250800, Sobic.009G253101, Sobic.009G253800, Sobic.009G253950, Sobic.009G254900, Sobic.009G255200,
Sobic.009G255300, Sobic.009G255400, Sobic.009G255700, Sobic.009G256000, Sobic.009G256200, Sobic.009G256400, Sobic.009G256500, Sobic.009G256800, Sobic.009G257300, Sobic.009G259100, Sobic.009G259400, Sobic.010G000100, Sobic.010G000300, Sobic.010G000700, Sobic.010G001200, Sobic.010G001300, Sobic.010G001700, Sobic.010G001800, Sobic.010G002400, Sobic.010G002500, Sobic.010G003700, Sobic.010G004001, Sobic.010G004100, Sobic.010G004800, Sobic.010G004900,
Sobic.010G005300, Sobic.010G006000, Sobic.010G006100, Sobic.010G008500, Sobic.010G008600, Sobic.010G008700, Sobic.010G009400, Sobic.010G009466, Sobic.010G012001, Sobic.010G012400, Sobic.010G013300, Sobic.010G013500, Sobic.010G014850, Sobic.010G014900, Sobic.010G015000, Sobic.010G015700, Sobic.010G015900, Sobic.010G016500, Sobic.010G016600, Sobic.010G017200, Sobic.010G017300, Sobic.010G018200, Sobic.010G018400, Sobic.010G019200, Sobic.010G020100,
Sobic.010G020800, Sobic.010G021000, Sobic.010G021401, Sobic.010G022000, Sobic.010G022500, Sobic.010G023000, Sobic.010G023200, Sobic.010G024200, Sobic.010G024500, Sobic.010G024900, Sobic.010G026500, Sobic.010G027000, Sobic.010G028700, Sobic.010G028900, Sobic.010G029100, Sobic.010G030600, Sobic.010G030800, Sobic.010G031500, Sobic.010G032600, Sobic.010G033500, Sobic.010G033600, Sobic.010G034300, Sobic.010G034400, Sobic.010G034700, Sobic.010G036901,
Sobic.010G037101, Sobic.010G037300, Sobic.010G037701, Sobic.010G038000, Sobic.010G038900, Sobic.010G039700, Sobic.010G040200, Sobic.010G040300, Sobic.010G040600, Sobic.010G040700, Sobic.010G041100, Sobic.010G041600, Sobic.010G042000, Sobic.010G042100, Sobic.010G042200, Sobic.010G042400, Sobic.010G043300, Sobic.010G043400, Sobic.010G043700, Sobic.010G044001, Sobic.010G044200, Sobic.010G045300, Sobic.010G045966, Sobic.010G046100, Sobic.010G047200,
Sobic.010G047400, Sobic.010G048000, Sobic.010G048800, Sobic.010G048933, Sobic.010G049400, Sobic.010G049600, Sobic.010G049900, Sobic.010G050000, Sobic.010G050600, Sobic.010G051200, Sobic.010G051400, Sobic.010G052200, Sobic.010G053700, Sobic.010G054400, Sobic.010G054600, Sobic.010G054800, Sobic.010G056000, Sobic.010G057000, Sobic.010G057200, Sobic.010G057300, Sobic.010G057700, Sobic.010G058000, Sobic.010G058400, Sobic.010G058600, Sobic.010G058650,
Sobic.010G059400, Sobic.010G059500, Sobic.010G061400, Sobic.010G061500, Sobic.010G062200, Sobic.010G063433, Sobic.010G063700, Sobic.010G063801, Sobic.010G064000, Sobic.010G064200, Sobic.010G064300, Sobic.010G064700, Sobic.010G065001, Sobic.010G065400, Sobic.010G065700, Sobic.010G066500, Sobic.010G066800, Sobic.010G067700, Sobic.010G068100, Sobic.010G068800, Sobic.010G068950, Sobic.010G069200, Sobic.010G069700, Sobic.010G070200, Sobic.010G070300,
Sobic.010G070750, Sobic.010G072600, Sobic.010G073500, Sobic.010G074000, Sobic.010G074300, Sobic.010G074432, Sobic.010G074900, Sobic.010G074940, Sobic.010G076700, Sobic.010G077100, Sobic.010G078300, Sobic.010G079850, Sobic.010G080550, Sobic.010G081200, Sobic.010G081300, Sobic.010G081500, Sobic.010G084600, Sobic.010G084700, Sobic.010G085600, Sobic.010G086200, Sobic.010G087000, Sobic.010G087200, Sobic.010G087900, Sobic.010G090000, Sobic.010G090301,
Sobic.010G090800, Sobic.010G090850, Sobic.010G091100, Sobic.010G091300, Sobic.010G091333, Sobic.010G092100, Sobic.010G092700, Sobic.010G092801, Sobic.010G093600, Sobic.010G094700, Sobic.010G097200, Sobic.010G097500, Sobic.010G098500, Sobic.010G098600, Sobic.010G099000, Sobic.010G099200, Sobic.010G100200, Sobic.010G100650, Sobic.010G100700, Sobic.010G101350, Sobic.010G102600, Sobic.010G103700, Sobic.010G105000, Sobic.010G105701, Sobic.010G106900,
Sobic.010G107800, Sobic.010G108401, Sobic.010G109450, Sobic.010G109600, Sobic.010G111700, Sobic.010G112000, Sobic.010G112100, Sobic.010G113100, Sobic.010G114800, Sobic.010G114900, Sobic.010G115400, Sobic.010G116500, Sobic.010G116900, Sobic.010G118300, Sobic.010G118500, Sobic.010G118550, Sobic.010G118700, Sobic.010G120500, Sobic.010G121300, Sobic.010G123400, Sobic.010G123600, Sobic.010G123800, Sobic.010G124133, Sobic.010G124700, Sobic.010G125000,
Sobic.010G129600, Sobic.010G130700, Sobic.010G131101, Sobic.010G131500, Sobic.010G132900, Sobic.010G133700, Sobic.010G133800, Sobic.010G135000, Sobic.010G136400, Sobic.010G136950, Sobic.010G140300, Sobic.010G142401, Sobic.010G142600, Sobic.010G144250, Sobic.010G144500, Sobic.010G147100, Sobic.010G147966, Sobic.010G148600, Sobic.010G150100, Sobic.010G150325, Sobic.010G151801, Sobic.010G151900, Sobic.010G152600, Sobic.010G154150, Sobic.010G154500,
Sobic.010G155300, Sobic.010G155701, Sobic.010G155901, Sobic.010G156200, Sobic.010G157500, Sobic.010G157800, Sobic.010G157900, Sobic.010G158700, Sobic.010G159000, Sobic.010G159100, Sobic.010G159200, Sobic.010G160500, Sobic.010G161450, Sobic.010G161600, Sobic.010G163150, Sobic.010G164800, Sobic.010G166100, Sobic.010G166500, Sobic.010G167200, Sobic.010G167900, Sobic.010G168100, Sobic.010G168400, Sobic.010G170300, Sobic.010G171400, Sobic.010G172400,
Sobic.010G173000, Sobic.010G174100, Sobic.010G174550, Sobic.010G174600, Sobic.010G174700, Sobic.010G175000, Sobic.010G175400, Sobic.010G175500, Sobic.010G175800, Sobic.010G176000, Sobic.010G176200, Sobic.010G177200, Sobic.010G178500, Sobic.010G179400, Sobic.010G180350, Sobic.010G181000, Sobic.010G181100, Sobic.010G184300, Sobic.010G184400, Sobic.010G185100, Sobic.010G185600, Sobic.010G186200, Sobic.010G186500, Sobic.010G187500, Sobic.010G188500,
Sobic.010G189000, Sobic.010G189366, Sobic.010G189432, Sobic.010G190500, Sobic.010G190700, Sobic.010G190900, Sobic.010G191000, Sobic.010G191100, Sobic.010G192600, Sobic.010G193300, Sobic.010G193700, Sobic.010G193800, Sobic.010G194001, Sobic.010G194300, Sobic.010G194600, Sobic.010G195000, Sobic.010G195200, Sobic.010G196200, Sobic.010G196700, Sobic.010G196900, Sobic.010G197000, Sobic.010G198400, Sobic.010G199100, Sobic.010G199600, Sobic.010G200400,
Sobic.010G200800, Sobic.010G201388, Sobic.010G201500, Sobic.010G201900, Sobic.010G202450, Sobic.010G205100, Sobic.010G206100, Sobic.010G206700, Sobic.010G206900, Sobic.010G207250, Sobic.010G207450, Sobic.010G209100, Sobic.010G209400, Sobic.010G210200, Sobic.010G210500, Sobic.010G211600, Sobic.010G212000, Sobic.010G212100, Sobic.010G213200, Sobic.010G214300, Sobic.010G214400, Sobic.010G215500, Sobic.010G216000, Sobic.010G216200, Sobic.010G216901,
Sobic.010G219600, Sobic.010G220400, Sobic.010G221200, Sobic.010G222050, Sobic.010G223100, Sobic.010G224800, Sobic.010G224900, Sobic.010G225900, Sobic.010G226201, Sobic.010G226800, Sobic.010G227800, Sobic.010G227900, Sobic.010G229400, Sobic.010G230000, Sobic.010G230300, Sobic.010G230500, Sobic.010G230600, Sobic.010G231900, Sobic.010G232200, Sobic.010G232700, Sobic.010G232750, Sobic.010G232900, Sobic.010G233100, Sobic.010G233450, Sobic.010G233600,
Sobic.010G235400, Sobic.010G235500, Sobic.010G235700, Sobic.010G235900, Sobic.010G236000, Sobic.010G236100, Sobic.010G236500, Sobic.010G236700, Sobic.010G237200, Sobic.010G237800, Sobic.010G238300, Sobic.010G239166, Sobic.010G240100, Sobic.010G240800, Sobic.010G241600, Sobic.010G241700, Sobic.010G242500, Sobic.010G244200, Sobic.010G244800, Sobic.010G244900, Sobic.010G246132, Sobic.010G246600, Sobic.010G246900, Sobic.010G247000, Sobic.010G247200,
Sobic.010G247400, Sobic.010G248000, Sobic.010G248400, Sobic.010G248800, Sobic.010G249500, Sobic.010G250000, Sobic.010G250100, Sobic.010G250200, Sobic.010G250400, Sobic.010G250600, Sobic.010G250900, Sobic.010G251300, Sobic.010G251600, Sobic.010G251900, Sobic.010G252200, Sobic.010G255000, Sobic.010G255200, Sobic.010G256300, Sobic.010G259400, Sobic.010G260000, Sobic.010G260500, Sobic.010G261000, Sobic.010G261300, Sobic.010G261500, Sobic.010G261600,
Sobic.010G262400, Sobic.010G262600, Sobic.010G262650, Sobic.010G262800, Sobic.010G262900, Sobic.010G263001, Sobic.010G263101, Sobic.010G263151, Sobic.010G265100, Sobic.010G265500, Sobic.010G265700, Sobic.010G265800, Sobic.010G266500, Sobic.010G267500, Sobic.010G267700, Sobic.010G268200, Sobic.010G268900, Sobic.010G269700, Sobic.010G271100, Sobic.010G271400, Sobic.010G271700, Sobic.010G271901, Sobic.010G272101, Sobic.010G272200, Sobic.010G272400,
Sobic.010G272501, Sobic.010G272600, Sobic.010G273000, Sobic.010G273200, Sobic.010G273300, Sobic.010G273400, Sobic.010G274200, Sobic.010G274300, Sobic.010G275001, Sobic.010G275400, Sobic.010G275550, Sobic.010G275600, Sobic.010G275800, Sobic.010G277600, Sobic.010G278400, Sobic.010G278500, Sobic.010G278900, Sobic.010G279200, Sobic.010G279300, Sobic.010G279700, Sobic.010G280000, Sobic.K000200, Sobic.K001900, Sobic.K002100, Sobic.K002400,
Sobic.K003250, Sobic.K004500, Sobic.K006400, Sobic.K006500, Sobic.K007100, Sobic.K007900, Sobic.K009600, Sobic.K014100, Sobic.K014200, Sobic.K021000, Sobic.K022500, Sobic.K024300, Sobic.K024500, Sobic.K024600, Sobic.K024800, Sobic.K029900, Sobic.K044415
